# Aminobenzoate degradation - Halalkalibacter krulwichiae
KEGG pathway bkw00627
Organism: Halalkalibacter krulwichiae (Prokaryotes > Bacteria > Bacilli > Halalkalibacter)
Genes are placed on KEGG's reference pathway by orthology. The organism may not use every step.
Class: Metabolism > Xenobiotics biodegradation and metabolism

Reactions
- 4-Hydroxy-3-methoxy-benzaldehyde => Vanillate. 4-Hydroxy-3-methoxy-benzaldehyde + NAD+ + H2O <=> Vanillate + NADH + H+ (R05699, EC 1.2.1.67). Catalysed by vanillin dehydrogenase: yfmT_2 (BkAM31D_23915), yfmT_1 (BkAM31D_21970).
- Phenol => 4-Hydroxybenzoate. 4-Hydroxybenzoate <=> Phenol + CO2 (R01238, EC 4.1.1.61). Catalysed by flavin prenyltransferase: BkAM31D_10970.
- Benzamide => Benzoate. Benzamide + H2O <=> Benzoate + Ammonia (R05590, EC 3.5.1.4). Catalysed by amidase: gatA_4 (BkAM31D_08485), gatA_3 (BkAM31D_03320).
- 3-Hydroxy-5-oxohexanoate => 3-Hydroxy-5-oxohexanoyl-CoA. 3-Hydroxy-5-oxohexanoate + Acetyl-CoA <=> 3-Hydroxy-5-oxohexanoyl-CoA + Acetate (R07832, EC 2.8.3.8). Catalysed by acetate CoA/acetoacetate CoA-transferase alpha subunit: atoD (BkAM31D_12410); acetate CoA/acetoacetate CoA-transferase beta subunit: scoB_1 (BkAM31D_12405).
